Protoporphyrin-IX biosynthesis in Chryseobacterium artocarpi

Class: Porphyrin-containing compound metabolism. Proteins placed by automatic annotation (unreviewed entries).

Sub-pathway: 5-aminolevulinate from L-glutamyl-tRNA(Glu)
Step 1 of 2: glutamyl-tRNA reductase (EC 1.2.1.70). Genes: hemA (BBI01_15355, A0A1B8ZD16)
  (S)-4-amino-5-oxopentanoate + tRNA(Glu) + NADP(+) = L-glutamyl-tRNA(Glu) + NADPH + H(+) [RHEA:12344]
Step 2 of 2: glutamate-1-semialdehyde 2,1-aminomutase (EC 5.4.3.8). Genes: hemL (BBI01_17365, A0A1B8ZBH4)
  (S)-4-amino-5-oxopentanoate = 5-aminolevulinate [RHEA:14265]

Sub-pathway: coproporphyrinogen-III from 5-aminolevulinate
Step 1 of 4: porphobilinogen synthase (EC 4.2.1.24). Genes: BBI01_10865 (A0A1B8ZFT2)
  2 5-aminolevulinate = porphobilinogen + 2 H2O + H(+) [RHEA:24064]
Step 4 of 4: uroporphyrinogen decarboxylase (EC 4.1.1.37). Genes: hemE (BBI01_15340, A0A1B8ZD04)
  uroporphyrinogen III + 4 H(+) = coproporphyrinogen III + 4 CO2 [RHEA:19865]

Sub-pathway: protoporphyrinogen-IX from coproporphyrinogen-III (AdoMet route)
Step 1 of 1: coproporphyrinogen dehydrogenase (EC 1.3.98.3). Genes: BBI01_06235 (A0A1B8ZXG3)
  coproporphyrinogen III + 2 S-adenosyl-L-methionine = protoporphyrinogen IX + 2 5'-deoxyadenosine + 2 L-methionine + 2 CO2 [RHEA:15425]

Sub-pathway: protoporphyrin-IX from protoporphyrinogen-IX
Step 1 of 1. Genes: BBI01_05445 (A0A1B8ZX06)
  protoporphyrinogen IX + 3 A = protoporphyrin IX + 3 AH2 [RHEA:62000]
